A KEGG organism pathway
Organism: Leptonychotes weddellii (Weddell seal) (Eukaryotes > Animals > Mammals > Carnivora)
Projected from a reference pathway through KEGG orthologs, so not all of it need apply to this organism.

## Interactions and regulation (reference wiring, genes placed by orthology)
* LAMA1 binds DAG1.
* DAG1 binds DAG1.
* DAG1 binds the complex of SGCG/SGCZ + SGCB + SGCA/SGCE.
* CD55 indirectly activates FYN and ABL1/ABL2.
* FYN activates CAV1 by phosphorylation.
* ABL1/ABL2 activates RAC1/RAC2/RAC3.
* SSPN binds the complex of SGCG/SGCZ + SGCB + SGCA/SGCE.
* CAV3 binds NOS1.
* NOS1 binds the complex of SNTA1/SNTB2/SNTB1 + DTNA.
* CD40LG activates CD40.
* CD80/CD86 activates CD28.
* ICAM1 activates ITGAL/ITGB2.
* CASP8 activates BID.
* BID indirectly activates CYCS/102725978 [CYC]/102726669 [CYC].
* CYCS/102725978 [CYC]/102726669 [CYC] activates CASP9.
* CASP9 activates CASP3.

## Genes
* CASP3 (102735000): caspase-3 isoform X1 [K02187; EC 3.4.22.56]
* CD40 (102732296): tumor necrosis factor receptor superfamily member 5 isoform X9 [K03160]
* CD40LG (102732111): CD40 ligand isoform X1 [K03161]
* EIF4G1 (102730734): translation initiation factor 4G [K03260]
* EIF4G3 (102737889): translation initiation factor 4G [K03260]
* EIF4G2 (102741628): translation initiation factor 4G [K03260]
* CD55 (102737758): complement decay-accelerating factor isoform X1 [K04006]
* RAC1 (102733229): ras-related C3 botulinum toxin substrate 1 [K04392]
* CASP8 (102733039): caspase-8 [K04398; EC 3.4.22.61]
* CASP9 (102725545): caspase-9-like [K04399; EC 3.4.22.62]
* CCND1 (102747216): G1/S-specific cyclin-D1 [K04503]
* BID (115943885): BH3 interacting domain death agonist [K04726]
* CD80 (102742353): T-lymphocyte activation antigen CD80 isoform X1 [K05412]
* CD86 (102729117): T-lymphocyte activation antigen CD86 [K05413]
* LAMA1 (102728446): laminin, alpha 1/2 [K05637]
* ACTG1 (102736013): actin, cytoplasmic 2 [K05692]
* ACTB (102744309): actin, cytoplasmic 1 [K05692]
* FYN (102731161): tyrosine-protein kinase Fyn [K05703; EC 2.7.10.2]
* ITGAL (102726508): integrin alpha-L isoform X1 [K05718]
* DAG1 (102750272): dystroglycan 1 [K06265]
* CAV1 (102735128): caveolin 1 [K06278]
* ITGB2 (102725651): integrin beta-2 [K06464]
* CD28 (102736415): T-cell-specific surface glycoprotein CD28 [K06470]
* ICAM1 (102747999): intercellular adhesion molecule 1 isoform X1 [K06490]
* ABL1 (102739037): tyrosine-protein kinase ABL1 [K06619; EC 2.7.10.2]
* 102730025: HLA class I histocompatibility antigen, A-24 alpha chain-like [K06751]
* 102735909: H-2 class I histocompatibility antigen, Q10 alpha chain-like isoform X1 [K06751]
* 102736667: patr class I histocompatibility antigen, A-2 alpha chain [K06751]
* 102746195: DLA class I histocompatibility antigen, A9/A9 alpha chain-like [K06751]
* 102749162: LOW QUALITY PROTEIN: HLA class I histocompatibility antigen, alpha chain G-like [K06751]
* 102733188: HLA class II histocompatibility antigen, DP alpha 1 chain-like isoform X1 [K06752]
* 102734456: HLA class II histocompatibility antigen, DO alpha chain [K06752]
* 102740784: HLA class II histocompatibility antigen, DR alpha chain [K06752]
* 102741082: DLA class II histocompatibility antigen, DR-1 beta chain isoform X1 [K06752]
* 102747192: HLA class II histocompatibility antigen, DQ alpha 1 chain-like [K06752]
* 102747485: HLA class II histocompatibility antigen, DQ beta 2 chain isoform X1 [K06752]
* 102748173: H-2 class II histocompatibility antigen, E-S beta chain-like [K06752]
* 102748462: HLA class II histocompatibility antigen, DO beta chain isoform X2 [K06752]
* 102750166: HLA class II histocompatibility antigen, DM beta chain [K06752]
* 102750454: HLA class II histocompatibility antigen, DM alpha chain [K06752]
* CXADR (102734293): coxsackievirus and adenovirus receptor isoform X1 [K06788]
* PRF1 (102739242): perforin-1 [K07818]
* RAC2 (102731700): ras-related C3 botulinum toxin substrate 2 isoform X1 [K07860]
* RAC3 (102746808): ras-related C3 botulinum toxin substrate 3 [K07861]
* 102725978: cytochrome c [K08738]
* 102726669: cytochrome c [K08738]
* CYCS (102750923): cytochrome c [K08738]
* ABL2 (102743285): LOW QUALITY PROTEIN: tyrosine-protein kinase ABL2 [K08887; EC 2.7.10.2]
* SGCG (102726346): gamma-sarcoglycan [K12564]
* SGCA (102740505): alpha-sarcoglycan [K12565]
* SGCB (102744961): beta-sarcoglycan [K12566]
* CAV3 (102726290): caveolin 3 [K12959]
* NOS1 (102726309): nitric oxide synthase, brain [K13240; EC 1.14.13.39]
* 102749828: myosin heavy chain 6/7 [K17751]
* SSPN (102738062): sarcospan [K22194]
* SNTA1 (102731721): alpha-syntrophin [K24063]
* SNTB2 (102737647): beta-syntrophin [K24064]
* SNTB1 (102746774): beta-syntrophin [K24064]
* DTNA (102729133): dystrobrevin alpha [K26998]
* SGCE (102734943): epsilon-sarcoglycan [K27061]
* SGCZ (102731719): zeta-sarcoglycan [K27062]

This pathway is Viral myocarditis - Leptonychotes weddellii (Weddell seal).
KEGG pathway lww05416
Class: Human Diseases > Cardiovascular disease

Myocarditis is a cardiac disease associated with inflammation and injury of the myocardium. It results from various etiologies, both noninfectious and infectious, but coxsackievirus B3 (CVB3) is still considered the dominant etiological agent. Myocarditis may be caused by direct cytopathic effects of virus, a pathologic immune response to persistent virus, or autoimmunity triggered by the viral infection. The virus enters the myocyte through internalization of the coxsackie-adenoviral receptor (CAR) and its coreceptor, decay-accelerating factor (DAF). Viral proteases cleave various proteins in the host cell. One example is viral protease 2A, which cleaves eukaryote initiation factor 4G (eIF4G) and the dystrophin protein, resulting in a complete shutdown of cap-dependent RNA translation and cytoskeletal destruction in infected cardiomyocytes, respectively. CVB3 also cleaves the member of the Bcl-2 family Bid, leading to apoptosis. CVB3 infection also induces the cleavage of cyclin D protein through a proteasome-dependent pathway, leading to the host cell-growth arrest. Viral infection and necrosis of myocytes may lead to the release of intracellular antigens, resulting in activation of self-reactive T cells. CVB infection is a significant cause of dilated cardiomyopathy (DCM) as well as myocarditis. Epidemiologically, myocarditis underlies a significant portion of patients with DCM.
